Biosynthesis of unsaturated fatty acids - Chryseobacterium arthrosphaerae
KEGG pathway carh01040
Organism: Chryseobacterium arthrosphaerae (Prokaryotes > Bacteria > Bacteroidota > Chryseobacterium)
Derived from the reference map by orthology, which does not show that the pathway is active here.
Class: Metabolism > Lipid metabolism

[Reactions]
  Octadecanoyl-[acyl-carrier protein] => Oleoyl-[acyl-carrier protein]. Octadecanoyl-[acyl-carrier protein] + 2 Reduced ferredoxin + Oxygen + 2 H+ <=> Oleoyl-[acyl-carrier protein] + 2 Oxidized ferredoxin + 2 H2O (R03370, EC 1.14.19.2). Catalysed by acyl-[acyl-carrier protein] desaturase: EGY05_07355.
